Organism: Halorubrum cibi. Proteins placed by automatic annotation (unreviewed entries).

Sub-pathway: FMN from riboflavin (CTP route)
Step 1 of 1: CTP-dependent riboflavin kinase (EC 2.7.1.161). Genes: ribK (SAMN06264867_101234, A0A521ALF3)
  riboflavin + CTP = CDP + FMN + H(+) [RHEA:25021]

Pathway: FMN biosynthesis (cofactor biosynthesis) in Halorubrum cibi.
